A KEGG organism pathway
Organism: Blautia parvula (Prokaryotes > Bacteria > Clostridia > Blautia)
Projected from a reference pathway through KEGG orthologs, so not all of it need apply to this organism.

## Reactions
* 2-Hydroxymuconate <=> gamma-Oxalocrotonate (R03966, EC 5.3.2.6). Catalysed by 4-oxalocrotonate tautomerase: LC508_05235.
* 2-Carboxy-2,5-dihydro-5-oxofuran-2-acetate <=> 2-Oxo-2,3-dihydrofuran-5-acetate. 2-Carboxy-2,5-dihydro-5-oxofuran-2-acetate <=> 2-Oxo-2,3-dihydrofuran-5-acetate + CO2 (R03470, EC 4.1.1.44). Catalysed by 4-carboxymuconolactone decarboxylase: LC508_05225.
* 4-Hydroxybenzoyl-CoA => Benzoyl-CoA. 4-Hydroxybenzoyl-CoA + Reduced ferredoxin <=> Benzoyl-CoA + Oxidized ferredoxin + H2O (R05316, EC 1.1.7.1). Catalysed by 4-hydroxybenzoyl-CoA reductase subunit beta: LC508_05745.
* Glutaconyl-1-CoA => Crotonoyl-CoA. Glutaconyl-1-CoA <=> Crotonoyl-CoA + CO2 (R03028, EC 1.3.8.6, 7.2.4.5). Catalysed by carboxybiotin decarboxylase: LC508_03420; glutaconyl-CoA/methylmalonyl-CoA decarboxylase subunit gamma: LC508_03415, LC508_27445.

Name of this pathway: Benzoate degradation - Blautia parvula
KEGG pathway blar00362
Class: Metabolism > Xenobiotics biodegradation and metabolism
